Burn wound healing
Canis familiaris pathway, WikiPathways WP5055
This pathway was inferred from Homo sapiens pathway WP5055.gpml (WP5055_r122621) with a 85.0% conversion rate.
Classified as: fibroblast; keratinocyte; immune response pathway; myofibroblast cell; cell-extracellular matrix signaling pathway; endothelial cell

This pathway is part of a systematic review on currently known molecular players in burn wound healing in mammalians.

Steps of the pathway (the order is not curated; it follows the arrows of the diagram):
1. TGFB3 leads to CNN2 RNA (dashed line)
2. TGFB2 leads to CNN2 RNA (dashed line)
3. SFRP2 leads to SNAI2 (dashed line)
4. SNAI2 leads to BCL2 (dashed line)
5. TPT1 leads to BCL2 (dashed line)
6. TPT1 inhibits BAX (dashed line)
7. TPT1 inhibits CASP3 (dashed line)
8. TPT1 leads to hsa-miR-324-5p (dashed line)
9. hsa-miR-324-5p inhibits CDK16 (dashed line)
10. EGF stimulates TGFB1
11. TGFB1 leads to CNN2 RNA (dashed line)
12. TGFB1 leads to SMAD3 {P} (dashed line)
13. TGFB1 leads to hsa-miR-181b (dashed line)
14. TGFB1 leads to INHBA (dashed line)
15. TGFB1 leads to SERPINH1 (dashed line)
16. TGFB1 leads to MIR145 (dashed line)
17. TGFB1 inhibits MIR29B1
18. TGFB1 leads to ACTA1 (dashed line)
19. TGFB1 leads to COL1A1 (dashed line; PMID 27477081)
20. SMAD3 {P} leads to FN1 RNA (dashed line)
21. SMAD3 {P} leads to BRD4 (dashed line)
22. SMAD3 {P} leads to TAGLN RNA (dashed line)
23. SMAD3 {P} leads to Col1A1 RNA (dashed line)
24. BRD4 leads to NOX4 (dashed line)
25. Col1A1 RNA -- COL1A1
26. COL1A1 -- COL1A1
27. hsa-miR-181b inhibits DCN
28. INHBA leads to AKT1 {P} (dashed line)
29. AKT1 {P} leads to COL1A1 (dashed line)
30. AKT1 {P} leads to ACTA1 (dashed line)
31. SERPINH1 leads to COL1A1 (dashed line)
32. MIR145 inhibits KLF4 (dashed line)
33. KLF4 inhibits ACTA1 (dashed line)
34. MIR29B1 inhibits SERPINH1 (dashed line)
35. MIR29B1 inhibits PECAM1 (dashed line)
36. MIR29B1 inhibits ACTA1
37. MIR29B1 inhibits COL1A1 (dashed line)
38. LGLAS1 leads to TGFB1 (dashed line)
39. HOTAIR RNA inhibits hsa-miR-126; hsa-miR-126 inhibits HOTAIR RNA
40. hsa-miR-126 leads to VEGFA (dashed line)
41. hsa-miR-126 leads to COL1A2 (dashed line)
42. hsa-miR-126 inhibits SCEL
43. hsa-miR-126 leads to MMP9 (dashed line)
44. SCEL inhibits VEGFA
45. SCEL inhibits COL1A2
46. SCEL inhibits MMP9
47. XIST RNA leads to COL1A1 (dashed line)
48. XIST RNA inhibits hsa-miR-29a
49. XIST RNA leads to ACTA1 (dashed line)
50. XIST RNA inhibits hsa-miR-29b-3p
51. XIST RNA leads to LIN28A (LOC119876038) (dashed line)
52. hsa-miR-29a inhibits VEGFA (dashed line)
53. hsa-miR-29a inhibits COL1A2 (dashed line)
54. hsa-miR-29a inhibits MMP7 (dashed line)
55. hsa-miR-29a inhibits JAG2 (dashed line)
56. hsa-miR-29a inhibits LIN28A (LOC119876038)
57. hsa-miR-29a inhibits NOTCH2 (dashed line)
58. hsa-miR-29a inhibits HCP5 RNA
59. hsa-miR-29a inhibits MIAT RNA
60. hsa-miR-29a inhibits GAS5 RNA
61. hsa-miR-29a inhibits LINC00338 RNA
62. LIN28A (LOC119876038) leads to COL1A1 (dashed line)
63. LIN28A (LOC119876038) leads to ACTA1 (dashed line)
64. hsa-miR-29b-3p inhibits COL1A1
65. hsa-miR-29b-3p inhibits ACTA1
66. FST inhibits INHBA (dashed line)
67. TNF leads to NFKB1 (dashed line)
68. NFKB1 leads to MIR29B1 (dashed line)
69. IL1B leads to NFKB1 (dashed line)
70. IFNB1 inhibits KDR RNA (dashed line)
71. IFNA2 (LOC100682977) inhibits ACTA1 (dashed line)
72. IFNA2 (LOC100682977) inhibits KDR RNA (dashed line)
73. IFNA2 (LOC100682977) inhibits CXCL12 (dashed line)
74. IFNA2 (LOC100682977) inhibits CXCR4 (dashed line)
75. LPS leads to CXCL12 (dashed line; PMID 22092795)
76. LPS binds TLR4
77. TLR4 leads to MYD88 (dashed line)
78. TLR4 leads to PGE2 (dashed line)
79. MYD88 leads to CCL2 (dashed line)
80. MYD88 leads to CXCL8 (dashed line)
81. MYD88 leads to IL6 (dashed line)
82. HULC RNA inhibits COL1A1 (dashed line)
83. HULC RNA inhibits ACTA1 (dashed line)
84. HULC RNA leads to MMP1 (dashed line)
85. HULC RNA inhibits MIR663B (dashed line)
86. HULC RNA inhibits TIMP1 (dashed line)
87. MIR663B leads to TLR4 (dashed line)

Also drawn, without a connecting line: GROA; S10A9 (S100A9); FGFR2; hsa-miR-4485-3p; DCN; S10A6; FOXE1; FBN1; VIM RNA; CXCL14 RNA; S100A11; FILA (FLG); TNC; TPM3 RNA; ACHE; IL1A RNA; K2C6A; ELN; PFN1 RNA; MIR29B1; TNFAIP3 RNA; MMP28; SPARC RNA; ACHA7 (CHRNA7); TLR5 RNA; NFKBIZ RNA; MMP13 RNA; TLR6 RNA; NOD1 RNA; SFRP2; TLR7 RNA; ICAM1; TLR8 RNA; TLR1 RNA; FGFR4; CXCR2; FGFR3; MMP2; HEXD; SLURP1; TP53; NFKBIA RNA; Sulfate; TLR2 RNA; TLR3 RNA; TAGL; ACh; SERPINH1; TLR9 RNA; Col1a1b RNA; HMGB1; bsmA; ADAM12 RNA; NOD2 RNA; FGFR1; SNAI2; KRT222; Activin; IL15; F13A1; LY96 RNA; CASP3; TIMP2 RNA; AMBP; MMP3 RNA; PECAM1; CD248 RNA; HGF; TIMP1 RNA; MMP1 RNA; PDGFRB; CXCR4; CD3E; Cspg4

Gene products (123): DCN, EGF, hsa-miR-4485-3p, CXCL14, TPM3, VIM, PFN1, SPARC, TLR4, CXCL8, IL6, CCL2, MYD88, hsa-miR-181b, CHRNA7, ACHE, hsa-miR-29a, GAS5, HCP5, MIAT, LINC00338, LOC119876038, hsa-miR-29b-3p, XIST, hsa-miR-126, SCEL, VEGFA, COL1A2, MMP9, HOTAIR, TGFB2, CNN2, TGFB3, FST, COL1A1, INHBA, AKT1, CXCR4, CXCL12, SMAD3, BRD4, FN1, Col1A1, NOX4, TAGLN, LOC100682977, KLF4, MIR145, BCL2, SFRP2, SNAI2, IFNB1, KDR, PECAM1, ACTA1, SERPINH1, NFKB1, TGFB1, IL1B, MIR29B1, TNF, MMP13, FBN1, TNC, ELN, ICAM1, CXCR2, IL1A, TNFAIP3, NFKBIZ, NFKBIA, ADAM12, FOXE1, CD248, FLG, MMP28, MMP1, MMP3, TIMP1, TIMP2, MMP2, TLR1, TLR2, TLR3, TLR5, TLR6, TLR7, TLR8, TLR9, NOD1, NOD2, LY96, S10A6, S100A9, S100A11, SLURP1, HMGB1, CASP3, F13A1, FGFR1, FGFR2, FGFR3, FGFR4, CD3E, IL15, Col1a1b, HGF, CSPG4, PDGFRB, KRT222, TP53, HEXD, AMBP, NOTCH2, MMP7, JAG2, LGLAS1, HULC, MIR663B, TPT1, BAX, CDK16, hsa-miR-324-5p

Small molecules: LPS (PubChem-substance 53481794), PGE2 (HMDB0060041), ACh (HMDB0000895), Sulfate (HMDB0001448)

Diagram labels: Upregulated Genes; Up-& Down- regulated Genes; Sequencing Data; Downregulated Genes
Notes on components:
- DCN: delayed expression
- INHBA: = Activin A = EDF
- Activin: Fibroblasts, Histiocytes, Endothelial cells, Lymphocytes
Literature for components:
- LPS: PMID 20945369, 22092795
- PGE2: PMID 20945369
- DCN: PMID 25837671
- EGF: PMID 11573241
- GROA: PMID 7485389
- hsa-miR-4485-3p: PMID 32104287
- CXCL14 RNA: PMID 32102389
- TPM3 RNA: PMID 15625461
- VIM RNA: PMID 15625461
- PFN1 RNA: PMID 15625461
- SPARC RNA: PMID 15625461
- TLR4: PMID 20945369, 34017408
- CXCL8: PMID 20945369, 16385346, 32102389
- IL6: PMID 20945369, 32102389
- CCL2: PMID 20945369
- MYD88: PMID 20945369
- hsa-miR-181b: PMID 25837671
- ACHA7 (CHRNA7): PMID 27648692
- ACHE: PMID 27648692
- hsa-miR-29a: PMID 28771809, 26794609
- GAS5 RNA: PMID 28771809
- HCP5 RNA: PMID 28771809
- MIAT RNA: PMID 28771809
- LINC00338 RNA: PMID 28771809
- LIN28A (LOC119876038): PMID 28771809
- hsa-miR-29b-3p: PMID 31540582
- XIST RNA: PMID 31540582, 28771809
- hsa-miR-126: PMID 31974341
- SCEL: PMID 31974341
- VEGFA: PMID 31974341, 18597619, 26794609
- COL1A2: PMID 31974341, 26794609
- MMP9: PMID 31974341, 16984440
- HOTAIR RNA: PMID 31974341
- TGFB2: PMID 16217483
- CNN2 RNA: PMID 16217483
- TGFB3: PMID 16217483
- FST: PMID 17576240
- COL1A1: PMID 17576240, 31540582, 28771809, 15086769, 27477081
- INHBA: PMID 17576240
- AKT1 {P}: PMID 17576240
- CXCR4: PMID 22092795, 16385346
- CXCL12: PMID 22092795, 16385346
- SMAD3 {P}: PMID 28182006
- BRD4: PMID 28182006
- FN1 RNA: PMID 28182006, 32102389
- Col1A1 RNA: PMID 28182006
- NOX4: PMID 28182006
- TAGLN RNA: PMID 28182006
- IFNA2 (LOC100682977): PMID 11685189, 18597619, 22092795
- KLF4: PMID 25876136
- MIR145: PMID 25876136
- BCL2: PMID 23226515, 34149889
- SFRP2: PMID 23226515
- SNAI2: PMID 23226515
- IFNB1: PMID 18597619
- KDR RNA: PMID 18597619
- PECAM1: PMID 27477081
- ACTA1: PMID 27477081, 11685189, 28182006, 25876136, 17576240, 31540582, 28771809, 10550323, 25998853, 22848228
- SERPINH1: PMID 27477081
- NFKB1: PMID 27477081
- TGFB1: PMID 27477081, 11685189, 25876136, 16217483, 17576240, 28182006, 25837671, 11573241, 32102389
- IL1B: PMID 27477081, 32102389
- MIR29B1: PMID 27477081
- TNF: PMID 27477081
- COL1A1: PMID 27477081
- MMP13 RNA: PMID 15086769
- FBN1: PMID 10550323
- TNC: PMID 10550323
- ELN: PMID 10550323
- ICAM1: PMID 7999272
- CXCR2: PMID 7485389
- TAGL: PMID 32102389
- IL1A RNA: PMID 32102389
- TNFAIP3 RNA: PMID 32102389
- NFKBIZ RNA: PMID 32102389
- NFKBIA RNA: PMID 32102389
- ADAM12 RNA: PMID 32102389
- FOXE1: PMID 32102389
- CD248 RNA: PMID 32102389
- FILA (FLG): PMID 958880
- K2C6A: PMID 958880
- MMP28: PMID 15953044
- MMP1 RNA: PMID 16984440
- MMP3 RNA: PMID 16984440
- TIMP1 RNA: PMID 16984440
- TIMP2 RNA: PMID 16984440
- MMP2: PMID 16984440
- TLR1 RNA: PMID 20945369
- TLR2 RNA: PMID 20945369
- TLR3 RNA: PMID 20945369
- TLR5 RNA: PMID 20945369
- TLR6 RNA: PMID 20945369
- TLR7 RNA: PMID 20945369
- TLR8 RNA: PMID 20945369
- TLR9 RNA: PMID 20945369
- NOD1 RNA: PMID 20945369
- NOD2 RNA: PMID 20945369
- LY96 RNA: PMID 20945369
- S10A6: PMID 27256813
- S10A9 (S100A9): PMID 27256813
- S100A11: PMID 27256813
- SLURP1: PMID 27648692
- ACh: PMID 27648692
- HMGB1: PMID 27648692
- CASP3: PMID 27648692
- PECAM1: PMID 18597619
- bsmA: PMID 25998853
- F13A1: PMID 25998853
- FGFR1: PMID 12373339
- FGFR2: PMID 12373339
- FGFR3: PMID 12373339
- FGFR4: PMID 12373339
- CD3E: PMID 10469310
- IL15: PMID 10469310
- Col1a1b RNA: PMID 15086769
- HGF: PMID 16621453
- CXCR4: PMID 16385346
- Cspg4: PMID 22848228
- PDGFRB: PMID 22848228
- KRT222: PMID 22848228
- TP53: PMID 15296246
- Activin: PMID 17644256
- Sulfate: PMID 2656805
- HEXD: PMID 2656805
- AMBP: PMID 2656805
- NOTCH2: PMID 26794609
- MMP7: PMID 26794609
- JAG2: PMID 26794609
- LGLAS1: PMID 33073427
- HULC RNA: PMID 34017408
- MIR663B: PMID 34017408
- MMP1: PMID 34017408
- TIMP1: PMID 34017408
- TPT1: PMID 34149889
- BAX: PMID 34149889
- CASP3: PMID 34149889
- CDK16: PMID 34149889
- hsa-miR-324-5p: PMID 34017408
References:
- . PMID 34017408
- . PMID 34149889
- Avniel S et al. (2006) Involvement of the CXCL12/CXCR4 pathway in the recovery of skin following burns. J Invest Dermatol. PMID 16385346
- . PMID 27256813
- . PMID 15296246
- Ijaz T et al. (2017) Coordinate activities of BRD4 and CDK9 in the transcriptional elongation complex are required for TGFβ-induced Nox4 expression and myofibroblast transdifferentiation. Cell Death Dis. PMID 28182006
- . PMID 17644256
- Cao W et al. (2019) LncRNA XIST promotes extracellular matrix synthesis, proliferation and migration by targeting miR-29b-3p/COL1A1 in human skin fibroblasts after thermal injury. Biol Res. PMID 31540582
- Colwell AS et al. (2005) Hypertrophic scar fibroblasts have increased connective tissue growth factor expression after transforming growth factor-beta stimulation. Plast Reconstr Surg. PMID 16217483
- Hermanns-Lê T et al. (2015) Protomyofibroblast Pathway in Early Thermal Burn Healing. Skin Pharmacol Physiol. PMID 25998853
- Guo L et al. (2018) Role of XIST/miR-29a/LIN28A pathway in denatured dermis and human skin fibroblasts (HSFs) after thermal injury. J Cell Biochem. PMID 28771809
- Nedelec B et al. (2001) Myofibroblasts and apoptosis in human hypertrophic scars: the effect of interferon-alpha2b. Surgery. PMID 11685189
- Ali-Bahar M et al. (2004) Dermal fibroblasts from different layers of human skin are heterogeneous in expression of collagenase and types I and III procollagen mRNA. Wound Repair Regen. PMID 15086769
- . PMID 15953044
- Fumagalli M et al. (2007) Imbalance between activin A and follistatin drives postburn hypertrophic scar formation in human skin. Exp Dermatol. PMID 17576240
- Chan RK et al. (2012) Development of a vascularized skin construct using adipose-derived stem cells from debrided burned skin. Stem Cells Int. PMID 22848228
- . PMID 2656805
- . PMID 12373339
- Costa AM et al. (1999) Mechanical forces induce scar remodeling. Study in non-pressure-treated versus pressure-treated hypertrophic scars. Am J Pathol. PMID 10550323
- Kwan P et al. (2015) MicroRNA 181b regulates decorin production by dermal fibroblasts and may be a potential therapy for hypertrophic scar. PLoS One. PMID 25837671
- Rong HT et al. (2020) Identification of differentially expressed miRNAs associated with thermal injury in epidermal stem cells based on RNA-sequencing. Exp Ther Med. PMID 32104287
- Wang J et al. (2008) Improved scar in postburn patients following interferon-alpha2b treatment is associated with decreased angiogenesis mediated by vascular endothelial cell growth factor. J Interferon Cytokine Res. PMID 18597619
- Wu J et al. (2004) Gene expression of early hypertrophic scar tissue screened by means of cDNA microarrays. J Trauma. PMID 15625461
- Zhou J et al. (2016) Protective role of microRNA-29a in denatured dermis and skin fibroblast cells after thermal injury. Biol Open. PMID 26794609
- Chen L et al. . PMID 23226515
- Ghahary A et al. (2001) Keratinocyte differentiation inversely regulates the expression of involucrin and transforming growth factor beta1. J Cell Biochem. PMID 11573241
- . PMID 958880
- Jiang B et al. (2020) Down-regulation of long non-coding RNA HOTAIR promotes angiogenesis via regulating miR-126/SCEL pathways in burn wound healing. Cell Death Dis. PMID 31974341
- Zhu Y et al. (2016) Overexpression of miR-29b reduces collagen biosynthesisby inhibiting heat shock protein 47 during skin wound healing. Transl Res. PMID 27477081
- Nanney LB et al. (1995) Distributions of melanoma growth stimulatory activity of growth-regulated gene and the interleukin-8 receptor B in human wound repair. Am J Pathol. PMID 7485389
- . PMID 16621453
- Castagnoli C et al. (1994) Similar ectopic expression of ICAM-1 and HLA class II molecules in hypertrophic scars following thermal injury. Burns. PMID 7999272
- . PMID 33073427
- Evdokiou A et al. (2020) Characterization of Burn Eschar Pericytes. J Clin Med. PMID 32102389
- Neely AN et al. (1997) Proteolytic activity in human burn wounds. Wound Repair Regen. PMID 16984440
- Ding J et al. . PMID 22092795
- Gras C et al. (2015) miR-145 Contributes to Hypertrophic Scarring of the Skin by Inducing Myofibroblast Activity. Mol Med. PMID 25876136
- . PMID 10469310
- Holmes CJ et al. (2017) Burn Injury Alters Epidermal Cholinergic Mediators and Increases HMGB1 and Caspase 3 in Autologous Donor Skin and Burn Margin. Shock. PMID 27648692
- Wang J et al. (2011) Toll-like receptors expressed by dermal fibroblasts contribute to hypertrophic scarring. J Cell Physiol. PMID 20945369